# RNA polymerase - Ipomoea nil (Japanese morning glory)
KEGG pathway ini03020
Organism: Ipomoea nil (Japanese morning glory) (Eukaryotes > Plants > Eudicots > Morning-glory family)
Projected from a reference pathway through KEGG orthologs, so not all of it need apply to this organism.
Class: Genetic Information Processing > Transcription

Genes:
  rpoB (29082155): RNA polymerase beta subunit [K03043; EC 2.7.7.6]
  rpoC2 (29082165): RNA polymerase beta [K03046; EC 2.7.7.6]
  rpoC1 (29082156): RNA polymerase beta [K03046; EC 2.7.7.6]
  rpoA (29082119): RNA polymerase alpha subunit [K03040; EC 2.7.7.6]
  109187240: DNA-directed RNA polymerase II subunit RPB2-like [K03010; EC 2.7.7.6]
  109158819: DNA-directed RNA polymerase II subunit RPB2 [K03010; EC 2.7.7.6]
  109177654: DNA-directed RNA polymerase II subunit 1 [K03006; EC 2.7.7.6]
  109161155: DNA-directed RNA polymerases II, IV and V subunit 3-like [K03011]
  109181169: DNA-directed RNA polymerases II, IV and V subunit 11 [K03008]
  109172360: DNA-directed RNA polymerases IV and V subunit 4-like [K03012]
  109193160: DNA-directed RNA polymerase II subunit 4 [K03012]
  109178891: DNA-directed RNA polymerases IV and V subunit 4-like [K03012]
  109163948: DNA-directed RNA polymerase II subunit RPB7 [K03015]
  109174970: DNA-directed RNA polymerase II subunit RPB7 [K03015]
  109170289: DNA-directed RNA polymerases II, IV and V subunit 9A-like [K03017]
  109170085: DNA-directed RNA polymerases II, IV and V subunit 9B [K03017]
  109166204: DNA-directed RNA polymerase III subunit 2 [K03021; EC 2.7.7.6]
  109191881: DNA-directed RNA polymerase III subunit 1-like [K03018; EC 2.7.7.6]
  109191882: DNA-directed RNA polymerase III subunit 1-like [K03018; EC 2.7.7.6]
  109163771: DNA-directed RNA polymerases I and III subunit RPAC2-like [K03020]
  109185163: DNA-directed RNA polymerases I and III subunit RPAC2-like [K03020]
  109190239: DNA-directed RNA polymerases I and III subunit rpac1 [K03027]
  109153881: DNA-directed RNA polymerase III subunit RPC3 [K03023]
  109186516: uncharacterized LOC109186516 [K03026]
  109147888: DNA-directed RNA polymerase III subunit rpc4 [K03026]
  109168545: DNA-directed RNA polymerase III subunit RPC5 [K14721]
  109174864: DNA-directed RNA polymerase III subunit rpc6 [K03025]
  109190464: secreted acidic protein 1A-like [K03024]
  109193065: DNA-directed RNA polymerase III subunit RPC7-like [K03024]
  109180804: DNA-directed RNA polymerase III subunit RPC8-like [K03022]
  109171136: DNA-directed RNA polymerase III subunit RPC8-like [K03022]
  109187600: DNA-directed RNA polymerase III subunit rpc9-like [K25304]
  109187293: DNA-directed RNA polymerase III subunit RPC10-like [K03019]
  109149040: DNA-directed RNA polymerase I subunit 2 [K03002; EC 2.7.7.6]
  109192729: DNA-directed RNA polymerase I subunit 1-like [K02999; EC 2.7.7.6]
  109188530: DNA-directed RNA polymerase I subunit 1-like [K02999; EC 2.7.7.6]
  109190552: DNA-directed RNA polymerase I subunit RPA12-like [K03000]
  109187508: DNA-directed RNA polymerase I subunit rpa49 [K03005]
  109175795: DNA-directed RNA polymerases II and IV subunit 5A [K03013]
  109151882: DNA-directed RNA polymerase V subunit 5C [K03013]
  109180900: DNA-directed RNA polymerase V subunit 5A [K03013]
  109188016: DNA-directed RNA polymerases II and IV subunit 5A-like [K03013]
  109146555: DNA-directed RNA polymerases II, IV and V subunit 6A-like [K03014]
  109182040: DNA-directed RNA polymerases II and V subunit 8A-like [K03016]
  109155590: DNA-directed RNA polymerases II, IV and V subunit 8B-like [K03016]
  109153069: DNA-directed RNA polymerases II, IV and V subunit 8B-like [K03016]
  109153272: DNA-directed RNA polymerase IV subunit 1 [K16250; EC 2.7.7.6]
  109188553: DNA-directed RNA polymerase IV subunit 1-like [K16250; EC 2.7.7.6]
  109180339: DNA-directed RNA polymerase V subunit 1 [K16251; EC 2.7.7.6]
  109163634: DNA-directed RNA polymerases IV and V subunit 2 [K16252; EC 2.7.7.6]
  109175613: DNA-directed RNA polymerase V subunit 7-like [K16253]
  109175616: DNA-directed RNA polymerase V subunit 7-like [K16253]
  109175618: DNA-directed RNA polymerase V subunit 7-like [K16253]
